Organism: Cryobacterium adonitolivorans. Proteins placed by automatic annotation (unreviewed entries).

Sub-pathway: (S)-malate from isocitrate
Step 2 of 2: malate synthase (EC 2.3.3.9). Genes: aceB (E3O42_08345, A0A4R8W516)
  glyoxylate + acetyl-CoA + H2O = (S)-malate + CoA + H(+) [RHEA:18181]

Pathway: glyoxylate cycle (carbohydrate metabolism) in Cryobacterium adonitolivorans.
